Serine biosynthesis in Salinispira pacifica L21-RPul-D2

Genome GCF_000507245.1 (Spirochaetota); 4 of 4 orthologous groups present.

- SerA, Phosphoglycerate dehydrogenase (COG0111; EC 1.1.1.95): L21SP2_RS00620 (WP_024266506.1, 388 aa), L21SP2_RS02485 (WP_144082900.1, 354 aa), L21SP2_RS11610 (WP_024268718.1, 395 aa), L21SP2_RS17435 (WP_024268856.1, 319 aa)
  (2R)-3-phosphoglycerate + NAD(+) = 3-phosphooxypyruvate + NADH + H(+)
- SerC, Phosphoserine aminotransferase (COG1932; EC 2.6.1.52): L21SP2_RS01085 (WP_024266603.1, 360 aa)
  (1) O-phospho-L-serine + 2-oxoglutarate = 3-phosphooxypyruvate + L-glutamate. (2) 4-(phosphooxy)-L-threonine + 2-oxoglutarate = (R)-3-hydroxy-2-oxo-4-phosphooxybutanoate + L-glutamate
- SerB, Phosphoserine phosphatase (COG0560; EC 3.1.3.3): L21SP2_RS15225 (WP_041401710.1, 234 aa), L21SP2_RS15390 (WP_024269507.1, 198 aa)
  (1) O-phospho-L-serine + H2O = L-serine + phosphate. (2) O-phospho-D-serine + H2O = D-serine + phosphate
- GlyA, Glycine/serine hydroxymethyltransferase (COG0112; EC 2.1.2.1): L21SP2_RS03655 (WP_280113279.1, 425 aa)
  (6R)-5,10-methylene-5,6,7,8-tetrahydrofolate + glycine + H2O = (6S)-5,6,7,8-tetrahydrofolate + L-serine
